A KEGG organism pathway
Organism: Methylovirgula sp. HY1 (Prokaryotes > Bacteria > Alphaproteobacteria > Methylovirgula)
Derived from the reference map by orthology, which does not show that the pathway is active here.
Only part of this genome's gene assignments is listed here.

Reaction sequence 1
1) Acetyl-CoA <=> Acetyl phosphate. Acetyl-CoA + Orthophosphate <=> CoA + Acetyl phosphate (R00230, EC 2.3.1.8). Catalysed by phosphate acetyltransferase: pta (MHY1_00117).
2) Acetyl phosphate <=> Acetate. ATP + Acetate <=> ADP + Acetyl phosphate (R00315, EC 2.7.2.1). Catalysed by acetate kinase: ackA (MHY1_00116).

Further reactions
- Taurine => 5-L-Glutamyl-taurine. (5-L-Glutamyl)-peptide + Taurine <=> Peptide + 5-L-Glutamyl-taurine (R01687, EC 2.3.2.2). Catalysed by gamma-glutamyltranspeptidase / glutathione hydrolase: ggt (MHY1_02673).

Name of this pathway: Taurine and hypotaurine metabolism - Methylovirgula sp. HY1
KEGG pathway mehy00430
Class: Metabolism > Metabolism of other amino acids

Modules complete in this genome
- Phosphate acetyltransferase-acetate kinase pathway, acetyl-CoA => acetate (M00579)
